Organism: Macaca mulatta
Source: TargetScanHuman 8.0
Method: default predictions from seed matches in 3' UTRs; a lower score predicts stronger repression; sites lie in this species' sequence aligned to the human 3' UTR, and genes are matched by the human symbol

Cumulative weighted context++ score -0.4 or lower (25):
BAZ2A NR6A1 TRIB1 KBTBD8 EPDR1 HOXA1 TTC39A CDC50A HS3ST3B1 TRIB2 CTDSPL FGFR3 LRRC8B PPP3CA HS3ST2 RAVER2 CLDN11 ZBTB7A ST6GALNAC4 INSM1 FKBP5 FZD8 RASGRP3 MTOR GMPS

Score from -0.4 to -0.2 (22):
TAOK1, NIPBL, CDYL2, MTMR3, IGF1R, DENND2B, CEP85, PI15, TMEM135, ETV3, GRHL1, ZZEF1, PPP1CB, NXF1, ARHGEF12, MBNL1, DESI2, SMARCD1, SEH1L, TRIM71, CYP26B1, SLC44A1

Score weaker than -0.2, or not scored (10):
RRAGD, ZNRF2, SATB1, THAP2, BMPR2, RMND5A, ICMT, AGO2, FZD5, RSBN1L

microRNA family: miR-99-5p/100-5p (seed ACCCGUA)
Members: mml-miR-100-5p AACCCGUAGAUCCGAACUUGUG; mml-miR-99a-5p AACCCGUAGAUCCGAUCUUGUG; mml-miR-99b-5p CACCCGUAGAACCGACCUUGCG
